One subsystem of KBase model GCF_000403645.1, a genome-scale metabolic model of Salinarchaeum sp. Harcht-Bsk1: 19 reactions and 17 genes.
The model file names no subsystems; reactions are grouped by the subsystem or pathway that their identifiers have in BiGG, VMH, KEGG or MetaCyc, so a group may be only a fragment of its pathway.

1. N2-Acetyl-L-ornithine:2-oxoglutarate aminotransferase, EC 2.6.1.11
   2-Oxoglutarate + N-Acetylornithine <=> L-Glutamate + 2-Acetamido-5-oxopentanoate  (cytosol)
   Genes: L593_RS07880
   KEGG R02283

2. ATP:L-glutamate 5-phosphotransferase, EC 2.7.2.11
   ATP + L-Glutamate <=> ADP + L-Glutamyl 5-phosphate  (cytosol)
   Genes: proB
   KEGG R00239

3. L-glutamate-5-semialdehyde:NADP+ 5-oxidoreductase (phosphorylating), EC 1.2.1.41
   NADPH + H+ + L-Glutamyl 5-phosphate => NADP + Phosphate + L-Glutamate5-semialdehyde  (cytosol)
   Genes: L593_RS14645
   KEGG R03313

4. L-glutamate 5-semialdehyde dehydratase (spontaneous)
   L-Glutamate5-semialdehyde => H2O + H+ + 1-Pyrroline-5-carboxylate  (cytosol)
   KEGG R03314

5. Proline dehydrogenase, EC 1.5.99.8
   FAD + L-Proline <=> FADH2 + 1-Pyrroline-5-carboxylate  (cytosol)
   Genes: L593_RS07385

6. L-Proline:NADP+ 5-oxidoreductase, EC 1.5.1.2
   NADP + L-Proline <=> NADPH + 2 H+ + 1-Pyrroline-5-carboxylate  (cytosol)
   Genes: proC
   KEGG R01251

7. L-Proline:NAD+ 5-oxidoreductase, EC 1.5.1.2
   NAD + L-Proline <=> NADH + 2 H+ + 1-Pyrroline-5-carboxylate  (cytosol)
   Genes: proC
   KEGG R01248

8. N2-Acetyl-L-ornithine:L-glutamate N-acetyltransferase, EC 2.3.1.35
   L-Glutamate + N-Acetylornithine => Ornithine + N-Acetyl-L-glutamate  (cytosol)
   KEGG R02282

9. L-ornithine ammonia-lyase (cyclizing; L-proline-forming), EC 4.3.1.12
   Ornithine => NH3 + L-Proline  (cytosol)
   Genes: L593_RS08110 and L593_RS14610
   KEGG R00671

10. N2-Acetyl-L-ornithine amidohydrolase, EC 3.5.1.14, 3.5.1.16
   H2O + N-Acetylornithine <=> Acetate + Ornithine  (cytosol)
   Genes: L593_RS14280
   KEGG R00669

11. Carbamoyl-phosphate:L-ornithine carbamoyltransferase, EC 2.1.3.3
   Ornithine + Carbamoylphosphate => Phosphate + H+ + Citrulline  (cytosol)
   Genes: argF
   KEGG R01398

12. L-ornithine carboxy-lyase (putrescine-forming), EC 4.1.1.17
   Ornithine + H+ => CO2 + Putrescine  (cytosol)
   KEGG R00670

13. ATP:N-acetyl-L-glutamate 5-phosphotransferase, EC 2.7.2.8
   ATP + N-Acetyl-L-glutamate <=> ADP + n-acetylglutamyl-phosphate  (cytosol)
   Genes: L593_RS07875
   KEGG R02649

14. N-acetyl-L-glutamate-5-semialdehyde:NADP+ 5-oxidoreductase (phosphrylating), EC 1.2.1.38
   NADPH + H+ + n-acetylglutamyl-phosphate => NADP + Phosphate + 2-Acetamido-5-oxopentanoate  (cytosol)
   Genes: argC
   KEGG R03443

15. L-Arginine amidinohydrolase, EC 3.5.3.1
   H2O + L-Arginine => Ornithine + Urea  (cytosol)
   Genes: rocF
   KEGG R00551

16. trans-4-Hydroxy-L-proline:(acceptor) oxidoreductase, EC 1.5.-.-
   FAD + trans-4-Hydroxy-L-proline <=> FADH2 + 3-Hydroxy-L-1-pyrroline-5-carboxylate  (cytosol)
   Genes: L593_RS07385
   KEGG R03295

17. Agmatine amidinohydrolase, EC 3.5.3.11
   H2O + Agmatine => Urea + Putrescine  (cytosol)
   Genes: speB
   KEGG R01157

18. 4-Aminobutyraldehyde:NAD+ oxidoreductase, EC 1.2.1.3
   H2O + NADP + 4-Aminobutanal => NADPH + 2 H+ + GABA  (cytosol)
   Genes: L593_RS02010 and L593_RS02435 and L593_RS01005 and L593_RS01055
   KEGG R01986

19. 4-aminobutanal:NAD+ 1-oxidoreductase, EC 1.2.1.-, 1.2.1.19, 1.2.1.3
   H2O + NAD + 4-Aminobutanal => NADH + 2 H+ + GABA  (cytosol)
   Genes: L593_RS02010 and L593_RS02435 and L593_RS01005 and L593_RS01055
   KEGG R02549

Genes: proB, L593_RS08110, L593_RS14610, L593_RS07385, L593_RS07880, L593_RS07875, rocF, proC, L593_RS14280, speB, L593_RS02010, L593_RS02435, L593_RS01005, L593_RS01055, L593_RS14645, argC, argF

Subsystem: Arginine and proline metabolism